A KEGG organism pathway
Organism: Nocardia otitidiscaviarum (Prokaryotes > Bacteria > Actinomycetota > Nocardia)
The steps and any description are KEGG's general ones. This genome's genes are matched to them by orthology.

Reaction sequence 1 (genes listed for only part of it)
1. Chorismate <=> Isochorismate (R01717, EC 5.4.4.2). Catalysed by isochorismate synthase: FOH10_32830, FOH10_05465.
2. Isochorismate => 2-Succinyl-5-enolpyruvyl-6-hydroxy-3-cyclohexene-1-carboxylate. Isochorismate + 2-Oxoglutarate <=> 2-Succinyl-5-enolpyruvyl-6-hydroxy-3-cyclohexene-1-carboxylate + CO2 (R08165, EC 2.2.1.9). Catalysed by 2-succinyl-5-enolpyruvyl-6-hydroxy-3-cyclohexene-1-carboxylate synthase: FOH10_00205.
3. 2-Succinyl-5-enolpyruvyl-6-hydroxy-3-cyclohexene-1-carboxylate => (1R,6R)-6-Hydroxy-2-succinylcyclohexa-2,4-diene-1-carboxylate. Reaction R08166. No gene is listed for this step.
4. (1R,6R)-6-Hydroxy-2-succinylcyclohexa-2,4-diene-1-carboxylate => 2-Succinylbenzoate. 2-Succinylbenzoate + H2O <=> (1R,6R)-6-Hydroxy-2-succinylcyclohexa-2,4-diene-1-carboxylate (R04031, EC 4.2.1.113). Catalysed by o-succinylbenzoate synthase: FOH10_32405.
5. 2-Succinylbenzoate => 2-Succinylbenzoyl-CoA. ATP + 2-Succinylbenzoate + CoA <=> AMP + Diphosphate + 2-Succinylbenzoyl-CoA (R04030, EC 6.2.1.26). Catalysed by o-succinylbenzoate---CoA ligase: FOH10_00160.
6. 2-Succinylbenzoyl-CoA <=> 1,4-Dihydroxy-2-naphthoyl-CoA. 2-Succinylbenzoyl-CoA <=> 1,4-Dihydroxy-2-naphthoyl-CoA + H2O (R07263, EC 4.1.3.36). Catalysed by naphthoate synthase: FOH10_00185.
7. 1,4-Dihydroxy-2-naphthoyl-CoA => 1,4-Dihydroxy-2-naphthoate. 1,4-Dihydroxy-2-naphthoyl-CoA + H2O <=> 1,4-Dihydroxy-2-naphthoate + CoA (R07262, EC 3.1.2.28). Catalysed by 1,4-dihydroxy-2-naphthoyl-CoA hydrolase: FOH10_11785.
8. 1,4-Dihydroxy-2-naphthoate + all-trans-Polyprenyl diphosphate => Demethylmenaquinol. all-trans-Polyprenyl diphosphate + 1,4-Dihydroxy-2-naphthoate <=> Demethylmenaquinol + Diphosphate + CO2 (R10757, EC 2.5.1.74). Catalysed by 1,4-dihydroxy-2-naphthoate polyprenyltransferase: FOH10_00145.
9. Demethylmenaquinol => Menaquinol. Demethylmenaquinol + S-Adenosyl-L-methionine <=> Menaquinol + S-Adenosyl-L-homocysteine (R09736, EC 2.1.1.163). Catalysed by demethylmenaquinone methyltransferase / 2-methoxy-6-polyprenyl-1,4-benzoquinol methylase: FOH10_00245.

Further reactions
  2-Methoxy-6-all-trans-polyprenyl-1,4-benzoquinol => 5-Methoxy-2-methyl-3-(all-trans-polyprenyl)benzene-1,4-diol. S-Adenosyl-L-methionine + 2-Methoxy-6-all-trans-polyprenyl-1,4-benzoquinol <=> S-Adenosyl-L-homocysteine + 5-Methoxy-2-methyl-3-(all-trans-polyprenyl)benzene-1,4-diol (R09737, EC 2.1.1.201). Catalysed by demethylmenaquinone methyltransferase / 2-methoxy-6-polyprenyl-1,4-benzoquinol methylase: FOH10_00245.
  Phylloquinone => Phylloquinol. Phylloquinone + NADH + H+ <=> Phylloquinol + NAD+ (R03816, EC 1.6.5.2). Catalysed by NAD(P)H dehydrogenase (quinone): FOH10_13675; NAD(P)H dehydrogenase (quinone): FOH10_01775; NAD(P)H dehydrogenase (quinone): FOH10_33885, FOH10_10695, FOH10_16475.
  Menaquinone => Menaquinol. Menaquinone + H+ + NADH <=> Menaquinol + NAD+ (R02964, EC 1.6.5.2). Catalysed by NAD(P)H dehydrogenase (quinone): FOH10_13675; NAD(P)H dehydrogenase (quinone): FOH10_01775; NAD(P)H dehydrogenase (quinone): FOH10_33885, FOH10_10695, FOH10_16475.
  3-(4-Hydroxyphenyl)pyruvate => Homogentisate. 3-(4-Hydroxyphenyl)pyruvate + Oxygen <=> Homogentisate + CO2 (R02521, EC 1.13.11.27). Catalysed by 4-hydroxyphenylpyruvate dioxygenase: hppD (FOH10_00595).
  2-Polyprenyl-6-methoxy-1,4-benzoquinone + S-Adenosyl-L-methionine <=> 2-Polyprenyl-3-methyl-6-methoxy-1,4-benzoquinone + S-Adenosyl-L-homocysteine (R08774). Catalysed by demethylmenaquinone methyltransferase / 2-methoxy-6-polyprenyl-1,4-benzoquinol methylase: FOH10_00245.

Name of this pathway: Ubiquinone and other terpenoid-quinone biosynthesis - Nocardia otitidiscaviarum
KEGG pathway nod00130
Class: Metabolism > Metabolism of cofactors and vitamins
